Purine nucleoside salvage in Acetobacterium bakii

Class: Purine metabolism. Proteins placed by automatic annotation (unreviewed entries).

Member: purine-nucleoside phosphorylase (EC 2.4.2.1). Genes: AKG39_18645 (A0A0L6TVH0)
  a purine D-ribonucleoside + phosphate = a purine nucleobase + alpha-D-ribose 1-phosphate [RHEA:19805]
